Pyruvate fermentation to lactate in Fundicoccus ignavus

Class: Fermentation. Proteins placed by automatic annotation (unreviewed entries).

Sub-pathway: (S)-lactate from pyruvate
Step 1 of 1: L-lactate dehydrogenase (EC 1.1.1.27). Genes: ldh (GIY09_06700, A0A6I2GCN7)
  (S)-lactate + NAD(+) = pyruvate + NADH + H(+) [RHEA:23444]
